# Biosynthesis of various plant secondary metabolites - Cryptococcus tetragattii
KEGG pathway cteg00999
Organism: Cryptococcus tetragattii (Eukaryotes > Fungi > Basidiomycetes > Tremellomycetes)
The steps and any description are KEGG's general ones. This genome's genes are matched to them by orthology.
Class: Metabolism > Biosynthesis of other secondary metabolites

## Reactions
- L-Methionine => S-Adenosyl-L-methionine. Orthophosphate + Diphosphate + S-Adenosyl-L-methionine <=> ATP + L-Methionine + H2O (R00177, EC 2.5.1.6). Catalysed by S-adenosylmethionine synthetase: I308_101313 (91988171), I308_102518 (91989375).
- cis-beta-D-Glucosyl-2-hydroxycinnamate => cis-2-Hydroxycinnamate. cis-beta-D-Glucosyl-2-hydroxycinnamate + H2O <=> cis-2-Hydroxycinnamate + D-Glucose (R04998, EC 3.2.1.21). Catalysed by beta-glucosidase: I308_100868 (91987726), I308_101925 (91988783), I308_104534 (91991390), I308_105002 (91991858), I308_105710 (91992565), I308_106708 (91993563).
